Molybdopterin biosynthesis in Cuscuta australis

Class: Cofactor biosynthesis. Proteins placed by automatic annotation (unreviewed entries).

Member: molybdopterin synthase (EC 2.8.1.12). Genes: DM860_006087 (A0A328DPL1)
  2 [molybdopterin-synthase sulfur-carrier protein]-C-terminal-Gly-aminoethanethioate + cyclic pyranopterin phosphate + H2O = molybdopterin + 2 [molybdopterin-synthase sulfur-carrier protein]-C-terminal Gly-Gly + 2 H(+) [RHEA:26333]
Member: molybdopterin molybdotransferase (EC 2.10.1.1); molybdopterin adenylyltransferase (EC 2.7.7.75). Genes: DM860_006089 (A0A328DJH5)
  adenylyl-molybdopterin + molybdate = Mo-molybdopterin + AMP + H(+) [RHEA:35047]
  molybdopterin + ATP + H(+) = adenylyl-molybdopterin + diphosphate [RHEA:31331]
Member: molybdopterin-synthase adenylyltransferase (EC 2.7.7.80); molybdopterin synthase sulfurtransferase (EC 2.8.1.11). Genes: MOCS3 (DM860_007395, A0A328E3V1)
  [molybdopterin-synthase sulfur-carrier protein]-C-terminal Gly-Gly + ATP + H(+) = [molybdopterin-synthase sulfur-carrier protein]-C-terminal Gly-Gly-AMP + diphosphate [RHEA:43616]
  [molybdopterin-synthase sulfur-carrier protein]-C-terminal Gly-Gly-AMP + S-sulfanyl-L-cysteinyl-[cysteine desulfurase] + AH2 = [molybdopterin-synthase sulfur-carrier protein]-C-terminal-Gly-aminoethanethioate + L-cysteinyl-[cysteine desulfurase] + A + AMP + 2 H(+) [RHEA:48612]
Member: cyclic pyranopterin monophosphate synthase (EC 4.6.1.17). Genes: DM860_012266 (A0A328EAU8)
  (8S)-3',8-cyclo-7,8-dihydroguanosine 5'-triphosphate = cyclic pyranopterin phosphate + diphosphate [RHEA:49580]
Member: cyclic pyranopterin monophosphate synthase (EC 4.6.1.17); GTP 3',8-cyclase (EC 4.1.99.22). Genes: DM860_014572 (A0A328DHA8)
  (8S)-3',8-cyclo-7,8-dihydroguanosine 5'-triphosphate = cyclic pyranopterin phosphate + diphosphate [RHEA:49580]
  GTP + AH2 + S-adenosyl-L-methionine = (8S)-3',8-cyclo-7,8-dihydroguanosine 5'-triphosphate + 5'-deoxyadenosine + L-methionine + A + H(+) [RHEA:49576]
Other members. Genes: DM860_008409 (A0A328D8T0)
